L-histidine degradation into L-glutamate in Mesocricetus auratus

Class: Amino-acid degradation. Proteins placed by automatic annotation (unreviewed entries).

Sub-pathway: N-formimidoyl-L-glutamate from L-histidine
Step 1 of 3: histidine ammonia-lyase (EC 4.3.1.3). Genes: Hal (A0A1U7Q8U7)
  L-histidine = trans-urocanate + NH4(+) [RHEA:21232]
Step 2 of 3: urocanate hydratase (EC 4.2.1.49). Genes: Uroc1 (A0A1U7QNE3)
  4-imidazolone-5-propanoate = trans-urocanate + H2O [RHEA:13101]
Step 3 of 3: imidazolonepropionase (EC 3.5.2.7). Genes: Amdhd1 (A0A1U7QI62)
  4-imidazolone-5-propanoate + H2O = N-formimidoyl-L-glutamate [RHEA:23660]

Not placed at a step:
Other members. Genes: Ftcd (A0A1U7QC44)
